IMP biosynthesis via de novo pathway in Desulfitobacterium dehalogenans ATCC 51507

Class: Purine metabolism. Proteins placed by automatic annotation (unreviewed entries).

Sub-pathway: IMP from 5-formamido-1-(5-phospho-D-ribosyl)imidazole-4-carboxamide
Step 1 of 1: IMP cyclohydrolase (EC 3.5.4.10); phosphoribosylaminoimidazolecarboxamide formyltransferase (EC 2.1.2.3). Genes: purH (Desde_1373, I4A762)
  IMP + H2O = 5-formamido-1-(5-phospho-D-ribosyl)imidazole-4-carboxamide [RHEA:18445]
  (6R)-10-formyltetrahydrofolate + 5-amino-1-(5-phospho-beta-D-ribosyl)imidazole-4-carboxamide = 5-formamido-1-(5-phospho-D-ribosyl)imidazole-4-carboxamide + (6S)-5,6,7,8-tetrahydrofolate [RHEA:22192]

Sub-pathway: N(1)-(5-phospho-D-ribosyl)glycinamide from 5-phospho-alpha-D-ribose 1-diphosphate
Step 1 of 2: amidophosphoribosyltransferase (EC 2.4.2.14). Genes: purF (Desde_1370, I4A759)
  5-phospho-beta-D-ribosylamine + L-glutamate + diphosphate = 5-phospho-alpha-D-ribose 1-diphosphate + L-glutamine + H2O [RHEA:14905]
Step 2 of 2: phosphoribosylamine--glycine ligase (EC 6.3.4.13). Genes: purD (Desde_1374, I4A763)
  5-phospho-beta-D-ribosylamine + glycine + ATP = N(1)-(5-phospho-beta-D-ribosyl)glycinamide + ADP + phosphate + H(+) [RHEA:17453]

Sub-pathway: N(2)-formyl-N(1)-(5-phospho-D-ribosyl)glycinamide from N(1)-(5-phospho-D-ribosyl)glycinamide (10-formyl THF route)
Step 1 of 1: phosphoribosylglycinamide formyltransferase 1 (EC 2.1.2.2). Genes: purN (Desde_1372, I4A761)
  N(1)-(5-phospho-beta-D-ribosyl)glycinamide + (6R)-10-formyltetrahydrofolate = N(2)-formyl-N(1)-(5-phospho-beta-D-ribosyl)glycinamide + (6S)-5,6,7,8-tetrahydrofolate + H(+) [RHEA:15053]

Sub-pathway: 5-amino-1-(5-phospho-D-ribosyl)imidazole from N(2)-formyl-N(1)-(5-phospho-D-ribosyl)glycinamide
Step 2 of 2: phosphoribosylformylglycinamidine cyclo-ligase (EC 6.3.3.1). Genes: purM (Desde_1371, I4A760)
  2-formamido-N(1)-(5-O-phospho-beta-D-ribosyl)acetamidine + ATP = 5-amino-1-(5-phospho-beta-D-ribosyl)imidazole + ADP + phosphate + H(+) [RHEA:23032]

Sub-pathway: 5-amino-1-(5-phospho-D-ribosyl)imidazole-4-carboxylate from 5-amino-1-(5-phospho-D-ribosyl)imidazole (N5-CAIR route)
Step 2 of 2: 5-(carboxyamino)imidazole ribonucleotide mutase (EC 5.4.99.18). Genes: purE (Desde_1367, I4A756)
  5-carboxyamino-1-(5-phospho-D-ribosyl)imidazole + H(+) = 5-amino-1-(5-phospho-D-ribosyl)imidazole-4-carboxylate [RHEA:13193]

Sub-pathway: 5-amino-1-(5-phospho-D-ribosyl)imidazole-4-carboxamide from 5-amino-1-(5-phospho-D-ribosyl)imidazole-4-carboxylate
Step 1 of 2: phosphoribosylaminoimidazolesuccinocarboxamide synthase (EC 6.3.2.6). Genes: purC (Desde_0665, I4A581), purC (Desde_1369, I4A758)
  5-amino-1-(5-phospho-D-ribosyl)imidazole-4-carboxylate + L-aspartate + ATP = (2S)-2-[5-amino-1-(5-phospho-beta-D-ribosyl)imidazole-4-carboxamido]succinate + ADP + phosphate + 2 H(+) [RHEA:22628]
Step 2 of 2: adenylosuccinate lyase (EC 4.3.2.2). Genes: Desde_4226 (I4AEU9)
  N(6)-(1,2-dicarboxyethyl)-AMP = fumarate + AMP [RHEA:16853]
  (2S)-2-[5-amino-1-(5-phospho-beta-D-ribosyl)imidazole-4-carboxamido]succinate = 5-amino-1-(5-phospho-beta-D-ribosyl)imidazole-4-carboxamide + fumarate [RHEA:23920]
Step 2 of 2: adenylosuccinate lyase (EC 4.3.2.2). Genes: Desde_1368 (I4A757)
  (2S)-2-[5-amino-1-(5-phospho-beta-D-ribosyl)imidazole-4-carboxamido]succinate = 5-amino-1-(5-phospho-beta-D-ribosyl)imidazole-4-carboxamide + fumarate [RHEA:23920]
  N(6)-(1,2-dicarboxyethyl)-AMP = fumarate + AMP [RHEA:16853]
